Pathway: Glycolysis / Gluconeogenesis - Polistes fuscatus (common paper wasp)
KEGG pathway pfuc00010
Organism: Polistes fuscatus (common paper wasp) (Eukaryotes > Animals > Insects > Hymenoptera)
Derived from the reference map by orthology, which does not show that the pathway is active here.
Class: Metabolism > Carbohydrate metabolism

[Glycolysis (Embden-Meyerhof pathway), glucose => pyruvate (module M00001, complete in this genome)]
1. alpha-D-Glucose => alpha-D-Glucose 6-phosphate. ATP + alpha-D-Glucose <=> ADP + alpha-D-Glucose 6-phosphate (R01786, EC 2.7.1.1). Catalysed by hexokinase: 122519897, Hex-A (122520639). Alternatively: alpha-D-Glucose + ADP <=> alpha-D-Glucose 6-phosphate + AMP (R09085, EC 2.7.1.147). Catalysed by ADP-dependent glucokinase: 122517045.
2. alpha-D-Glucose 6-phosphate <=> D-Fructose 6-phosphate (R13199, EC 5.3.1.9). Catalysed by glucose-6-phosphate isomerase: Pgi (122513435).
3. D-Fructose 6-phosphate => D-Fructose 1,6-bisphosphate. ATP + D-Fructose 6-phosphate <=> ADP + D-Fructose 1,6-bisphosphate (R00756, EC 2.7.1.11). Catalysed by 6-phosphofructokinase 1: Pfk (122518131).
4. D-Fructose 1,6-bisphosphate <=> Glycerone phosphate + D-Glyceraldehyde 3-phosphate (R01068, EC 4.1.2.13). Catalysed by fructose-bisphosphate aldolase, class I: 122515003, 122516148, 122519263, Ald1 (122519991), 122521744, 122524557.
5. Glycerone phosphate <=> D-Glyceraldehyde 3-phosphate. D-Glyceraldehyde 3-phosphate <=> Glycerone phosphate (R01015, EC 5.3.1.1). Catalysed by triosephosphate isomerase (TIM): Tpi (122525541).
6. D-Glyceraldehyde 3-phosphate <=> 3-Phospho-D-glyceroyl phosphate. D-Glyceraldehyde 3-phosphate + Orthophosphate + NAD+ <=> 3-Phospho-D-glyceroyl phosphate + NADH + H+ (R01061, EC 1.2.1.12). Catalysed by glyceraldehyde 3-phosphate dehydrogenase (phosphorylating): 122523302, 122523389.
7. 3-Phospho-D-glyceroyl phosphate <=> 3-Phospho-D-glycerate. ATP + 3-Phospho-D-glycerate <=> ADP + 3-Phospho-D-glyceroyl phosphate (R01512, EC 2.7.2.3). Catalysed by phosphoglycerate kinase: Pgk (122519595).
8. 3-Phospho-D-glycerate <=> 2-Phospho-D-glycerate. 2-Phospho-D-glycerate <=> 3-Phospho-D-glycerate (R01518, EC 5.4.2.11). Catalysed by 2,3-bisphosphoglycerate-dependent phosphoglycerate mutase: Pglym78 (122515124).
9. 2-Phospho-D-glycerate <=> Phosphoenolpyruvate. 2-Phospho-D-glycerate <=> Phosphoenolpyruvate + H2O (R00658, EC 4.2.1.11). Catalysed by enolase 1/2/3: Eno (122518441), 122524149.
10. Phosphoenolpyruvate => Pyruvate. ATP + Pyruvate <=> ADP + Phosphoenolpyruvate (R00200, EC 2.7.1.40). Catalysed by pyruvate kinase: 122522363, 122522368.

[Gluconeogenesis, oxaloacetate => fructose-6P (module M00003, complete in this genome)]
1. Oxaloacetate => Phosphoenolpyruvate. GTP + Oxaloacetate <=> GDP + Phosphoenolpyruvate + CO2 (R00431, EC 4.1.1.32). Catalysed by phosphoenolpyruvate carboxykinase (GTP): Pepck2 (122521033). Alternatively: ITP + Oxaloacetate <=> IDP + Phosphoenolpyruvate + CO2 (R00726, EC 4.1.1.32). Catalysed by phosphoenolpyruvate carboxykinase (GTP): Pepck2.
2. Phosphoenolpyruvate <=> 2-Phospho-D-glycerate. Reaction R00658 (Eno, 122524149), as in step 9 of module M00001.
3. 2-Phospho-D-glycerate <=> 3-Phospho-D-glycerate. Reaction R01518 (Pglym78), as in step 8 of module M00001.
4. 3-Phospho-D-glycerate <=> 3-Phospho-D-glyceroyl phosphate. Reaction R01512 (Pgk), as in step 7 of module M00001.
5. 3-Phospho-D-glyceroyl phosphate <=> D-Glyceraldehyde 3-phosphate. Reaction R01061 (122523302, 122523389), as in step 6 of module M00001.
6. D-Glyceraldehyde 3-phosphate <=> Glycerone phosphate. Reaction R01015 (Tpi), as in step 5 of module M00001.
7. Glycerone phosphate + D-Glyceraldehyde 3-phosphate <=> D-Fructose 1,6-bisphosphate. Reaction R01068 (122515003, 122516148, 122519263, Ald1, 122521744, 122524557), as in step 4 of module M00001.
8. D-Fructose 1,6-bisphosphate => D-Fructose 6-phosphate. D-Fructose 1,6-bisphosphate + H2O <=> D-Fructose 6-phosphate + Orthophosphate (R00762, EC 3.1.3.11). Catalysed by fructose-1,6-bisphosphatase I: fbp (122521426).

[Pyruvate oxidation, pyruvate => acetyl-CoA (module M00307, complete in this genome)]
1. Pyruvate + Thiamin diphosphate => 2-(alpha-Hydroxyethyl)thiamine diphosphate. Pyruvate + Thiamin diphosphate <=> 2-(alpha-Hydroxyethyl)thiamine diphosphate + CO2 (R00014, EC 1.2.4.1). Catalysed by pyruvate dehydrogenase E1 component subunit alpha: 122516006; pyruvate dehydrogenase E1 component subunit beta: 122514479, Pdhb (122515785).
2. 2-(alpha-Hydroxyethyl)thiamine diphosphate + Enzyme N6-(lipoyl)lysine <=> [Dihydrolipoyllysine-residue acetyltransferase] S-acetyldihydrolipoyllysine + Thiamin diphosphate (R03270, EC 1.2.4.1). Catalysed by pyruvate dehydrogenase E1 component subunit alpha: 122516006; pyruvate dehydrogenase E1 component subunit beta: 122514479, Pdhb.
3. [Dihydrolipoyllysine-residue acetyltransferase] S-acetyldihydrolipoyllysine <=> Acetyl-CoA + Enzyme N6-(dihydrolipoyl)lysine. Acetyl-CoA + Enzyme N6-(dihydrolipoyl)lysine <=> CoA + [Dihydrolipoyllysine-residue acetyltransferase] S-acetyldihydrolipoyllysine (R02569, EC 2.3.1.12). Catalysed by pyruvate dehydrogenase E2 component (dihydrolipoyllysine-residue acetyltransferase): 122514512, muc (122523018).
- Alternative to steps 1-3: Pyruvate => Acetyl-CoA. Pyruvate + CoA + NAD+ <=> Acetyl-CoA + CO2 + NADH + H+ (R00209, EC 1.2.1.104). Catalysed by pyruvate dehydrogenase E1 component subunit alpha: 122516006; pyruvate dehydrogenase E1 component subunit beta: 122514479, Pdhb; dihydrolipoyl dehydrogenase: 122515490; pyruvate dehydrogenase E2 component (dihydrolipoyllysine-residue acetyltransferase): 122514512, muc.
4. Enzyme N6-(dihydrolipoyl)lysine <=> Enzyme N6-(lipoyl)lysine. Enzyme N6-(dihydrolipoyl)lysine + NAD+ <=> Enzyme N6-(lipoyl)lysine + NADH + H+ (R07618, EC 1.8.1.4). Catalysed by dihydrolipoyl dehydrogenase: 122515490.

[Further reactions]
- alpha-D-Glucose <=> beta-D-Glucose (R01602, EC 5.1.3.3). Catalysed by aldose 1-epimerase: 122519693, 122525583.
- beta-D-Glucose => beta-D-Glucose 6-phosphate. ATP + beta-D-Glucose <=> ADP + beta-D-Glucose 6-phosphate (R01600, EC 2.7.1.1). Catalysed by hexokinase: 122519897, Hex-A.
- beta-D-Glucose <=> beta-D-Glucose 6-phosphate. beta-D-Glucose + ADP <=> beta-D-Glucose 6-phosphate + AMP (R09086, EC 2.7.1.147). Catalysed by ADP-dependent glucokinase: 122517045.
- alpha-D-Glucose 6-phosphate <=> beta-D-Glucose 6-phosphate (R02739, EC 5.1.3.15, 5.3.1.9). Catalysed by glucose-6-phosphate 1-epimerase: 122513612; glucose-6-phosphate isomerase: Pgi.
- alpha-D-Glucose 6-phosphate <=> beta-D-Fructose 6-phosphate (R02740, EC 5.3.1.9). Catalysed by glucose-6-phosphate isomerase: Pgi.
- 2,3-Bisphospho-D-glycerate => 2-Phospho-D-glycerate. 2,3-Bisphospho-D-glycerate + H2O <=> 2-Phospho-D-glycerate + Orthophosphate (R09532, EC 3.1.3.80). Catalysed by multiple inositol-polyphosphate phosphatase / 2,3-bisphosphoglycerate 3-phosphatase: 122520664.
- Acetate => Acetyl-CoA. ATP + Acetate + CoA <=> AMP + Diphosphate + Acetyl-CoA (R00235, EC 6.2.1.1). Catalysed by acetyl-CoA synthetase: AcCoAS (122524148).
- Acetaldehyde <=> Acetate. Acetaldehyde + NAD+ + H2O <=> Acetate + NADH + H+ (R00710, EC 1.2.1.3). Catalysed by aldehyde dehydrogenase (NAD+): 122516058, Aldh (122521946); aldehyde dehydrogenase family 7 member A1: Aldh7A1 (122519710).
- Acetaldehyde <=> Acetate. Acetaldehyde + NADP+ + H2O <=> Acetate + NADPH + H+ (R00711, EC 1.2.1.5). Catalysed by aldehyde dehydrogenase (NAD(P)+): Aldh-III (122516812).
- (S)-Lactate <=> Pyruvate. (S)-Lactate + NAD+ <=> Pyruvate + NADH + H+ (R00703, EC 1.1.1.27). Catalysed by L-lactate dehydrogenase: 122515492, 122515585, 122523276, 122523412.
- Ethanol <=> Acetaldehyde. Ethanol + NADP+ <=> Acetaldehyde + NADPH + H+ (R00746, EC 1.1.1.2). Catalysed by alcohol dehydrogenase (NADP+): 122520193, 122523401.
- Ethanol <=> Acetaldehyde. Ethanol + NAD+ <=> Acetaldehyde + NADH + H+ (R00754, EC 1.1.1.1). Catalysed by S-(hydroxymethyl)glutathione dehydrogenase / alcohol dehydrogenase: Fdh (122525299).
- D-Glucose 1-phosphate <=> alpha-D-Glucose 6-phosphate (R00959, EC 5.4.2.2). Catalysed by phosphoglucomutase: Pgm1 (122514009); phosphoglucomutase / phosphopentomutase: Pgm2a (122521979).

[Modules complete in this genome]
- Glycolysis, core module involving three-carbon compounds (M00002)
- Gluconeogenesis, oxaloacetate => fructose-6P (M00003)
- Glycolysis (Embden-Meyerhof pathway), glucose => pyruvate (M00001)
- Pyruvate oxidation, pyruvate => acetyl-CoA (M00307)
